Capsule polysaccharide biosynthesis in Loigolactobacillus backii

Class: Capsule biogenesis. Proteins placed by automatic annotation (unreviewed entries).

Member: non-specific protein-tyrosine kinase (EC 2.7.10.2). Genes: AYR53_06420 (A0A192H246)
  L-tyrosyl-[protein] + ATP = O-phospho-L-tyrosyl-[protein] + ADP + H(+) [RHEA:10596]
